One subsystem of Chlorella Ohadii GEM (fayazsoleymani/c_ohadii_GEM), a genome-scale metabolic model of Chlorella ohadii: 3 reactions and 4 genes.
The model file names no subsystems; reactions are grouped by the subsystem or pathway that their identifiers have in BiGG, VMH, KEGG or MetaCyc, so a group may be only a fragment of its pathway.

- CDPDIACYLGLYCEROL + sn-glycerol 3-phosphate -> L-1-PHOSPHATIDYL-GLYCEROL-P + H+ + CMP in the endoplasmicReticulum. phosphatidylglycerolphosphate synthase;CDP-diacylglycerol glycerol-3-phosphate 3-phosphatidyltransferase;CDP-diacylglycerol--glycerol-3-phosphate 3-phosphatidyltransferase;CDP-diacylglycerolmdashglycerol-3-phosphate 3-phosphatidyltransferase (EC 2.7.8.5), encoded by KAI7840613.1 or KAI7835424.1.
- CDPDIACYLGLYCEROL [endoplasmicReticulum] + L-1-PHOSPHATIDYL-GLYCEROL [endoplasmicReticulum] + 1.35757e-05 prot_KAI7837050.1 [0] -> CARDIOLIPIN [endoplasmicReticulum] + H+ [endoplasmicReticulum] + CMP [endoplasmicReticulum]. cardiolipin synthase (EC 2.7.8.41), encoded by KAI7837353.1.
- H2O + L-1-PHOSPHATIDYL-GLYCEROL-P -> phosphate + L-1-PHOSPHATIDYL-GLYCEROL in the mitochondrion. phosphatidylglycerophosphatase;phosphatidylglycerolphosphate phosphatase (EC 3.1.3.27), encoded by KAI7842791.1.

Subsystem: cardiolipin biosynthesis II